Glycolysis in Oryzias javanicus

Class: Carbohydrate degradation. Proteins placed by automatic annotation (unreviewed entries).

Sub-pathway: D-glyceraldehyde 3-phosphate and glycerone phosphate from D-glucose
Step 1 of 4: hexokinase (EC 2.7.1.1); glucokinase (EC 2.7.1.2). Genes: OJAV_G00144800 (A0A3S2P188), OJAV_G00024060 (A0A3S2PZY8), OJAV_G00024070 (A0A3S2UN76), OJAV_G00011610 (A0A437DNX0)
  D-glucose + ATP = D-glucose 6-phosphate + ADP + H(+) [RHEA:17825]
  a D-hexose + ATP = a D-hexose 6-phosphate + ADP + H(+) [RHEA:22740]
Step 1 of 4: hexokinase (EC 2.7.1.1); glucokinase (EC 2.7.1.2). Genes: OJAV_G00093680 (A0A437D1M0)
  D-glucose + ATP = D-glucose 6-phosphate + ADP + H(+) [RHEA:17825]
  a D-hexose + ATP = a D-hexose 6-phosphate + ADP + H(+) [RHEA:22740]
  D-fructose + ATP = D-fructose 6-phosphate + ADP + H(+) [RHEA:16125]
Step 2 of 4: glucose-6-phosphate isomerase (EC 5.3.1.9). Genes: pgi (OJAV_G00051430, A0A3S2PBQ1), pgi (OJAV_G00025840, A0A437DIC1)
  alpha-D-glucose 6-phosphate = beta-D-fructose 6-phosphate [RHEA:11816]
Step 3 of 4: 6-phosphofructokinase (EC 2.7.1.11). Genes: OJAV_G00205810 (A0A3S2P5V9), OJAV_G00168610 (A0A3S2P9Z8), OJAV_G00048460 (A0A3S2PYA1), OJAV_G00199990 (A0A437C9E4), OJAV_G00064940 (A0A437D6T1)
  beta-D-fructose 6-phosphate + ATP = beta-D-fructose 1,6-bisphosphate + ADP + H(+) [RHEA:16109]
Step 4 of 4: fructose-bisphosphate aldolase (EC 4.1.2.13). Genes: OJAV_G00140530 (A0A3S2PXJ8), OJAV_G00189770 (A0A437C9Y8), OJAV_G00131570 (A0A437CR38)
  beta-D-fructose 1,6-bisphosphate = D-glyceraldehyde 3-phosphate + dihydroxyacetone phosphate [RHEA:14729]

Sub-pathway: D-glyceraldehyde 3-phosphate from glycerone phosphate
Step 1 of 1: triose-phosphate isomerase (EC 5.3.1.1); methylglyoxal synthase (EC 4.2.3.3). Genes: OJAV_G00161350 (A0A437CJ95), OJAV_G00111250 (A0A437CVL2)
  D-glyceraldehyde 3-phosphate = dihydroxyacetone phosphate [RHEA:18585]
  dihydroxyacetone phosphate = methylglyoxal + phosphate [RHEA:17937]

Sub-pathway: pyruvate from D-glyceraldehyde 3-phosphate
Step 1 of 5: glyceraldehyde-3-phosphate dehydrogenase (phosphorylating) (EC 1.2.1.12); glyceraldehyde-3-phosphate dehydrogenase (NAD(P)(+)) (phosphorylating) (EC 1.2.1.59). Genes: OJAV_G00157400 (A0A437CJ36)
  D-glyceraldehyde 3-phosphate + phosphate + NAD(+) = (2R)-3-phospho-glyceroyl phosphate + NADH + H(+) [RHEA:10300]
Step 1 of 5: glyceraldehyde-3-phosphate dehydrogenase (phosphorylating) (EC 1.2.1.12); glyceraldehyde-3-phosphate dehydrogenase (NAD(P)(+)) (phosphorylating) (EC 1.2.1.59). Genes: OJAV_G00161130 (A0A3S2P2L4)
  D-glyceraldehyde 3-phosphate + phosphate + NAD(+) = (2R)-3-phospho-glyceroyl phosphate + NADH + H(+) [RHEA:10300]
  S-nitroso-L-cysteinyl-[GAPDH] + L-cysteinyl-[protein] = L-cysteinyl-[GAPDH] + S-nitroso-L-cysteinyl-[protein] [RHEA:66684]
Step 2 of 5: phosphoglycerate kinase (EC 2.7.2.3). Genes: OJAV_G00144410 (A0A437CN78)
  (2R)-3-phosphoglycerate + ATP = (2R)-3-phospho-glyceroyl phosphate + ADP [RHEA:14801]
Step 4 of 5: phosphopyruvate hydratase (EC 4.2.1.11). Genes: OJAV_G00064410 (A0A3S2M959), OJAV_G00185520 (A0A437CFA6)
  (2R)-2-phosphoglycerate = phosphoenolpyruvate + H2O [RHEA:10164]
Step 5 of 5: pyruvate kinase (EC 2.7.1.40). Genes: OJAV_G00054240 (A0A3S2N1I7), OJAV_G00160250 (A0A3S2NZ73), OJAV_G00025500 (A0A3S2UNG8)
  pyruvate + ATP = phosphoenolpyruvate + ADP + H(+) [RHEA:18157]

Not placed at a step:
Other members. Genes: OJAV_G00161320 (A0A3S2M9J7), OJAV_G00047690 (A0A3S2MDD2), OJAV_G00111260 (A0A437CVY7)
